A KEGG organism pathway
Organism: Pteropus vampyrus (large flying fox) (Eukaryotes > Animals > Mammals > Chiroptera)
Projected from a reference pathway through KEGG orthologs, so not all of it need apply to this organism.

## Interactions and regulation (reference wiring, genes placed by orthology)
LAMA2/LAMA1 binds DAG1.
DAG1 binds DAG1.
DAG1 binds DMD (missing interaction).
DAG1 binds the complex of SGCD + SGCG/SGCZ + SGCB + SGCA/SGCE.
DMD binds ACTG1/ACTB (missing interaction).
CD55 indirectly activates FYN and ABL1/ABL2.
FYN activates CAV1 by phosphorylation.
ABL1/ABL2 activates RAC1/RAC2/RAC3.
SSPN binds the complex of SGCD + SGCG/SGCZ + SGCB + SGCA/SGCE.
CAV3 binds NOS1.
NOS1 binds the complex of SNTA1/SNTB1/105305779 [SNTB] + DTNA + DMD.
CD40LG activates CD40.
CD80/CD86 activates CD28.
ICAM1 activates ITGAL/ITGB2.
CASP8 activates BID.
BID indirectly activates 105293163 [CYC].
105293163 [CYC] activates CASP9.
CASP9 activates CASP3.

## Genes
CXADR (105290820): coxsackievirus and adenovirus receptor isoform X1 [K06788]
CD55 (105309563): complement decay-accelerating factor isoform X3 [K04006]
FYN (105295260): tyrosine-protein kinase Fyn [K05703; EC 2.7.10.2]
CAV1 (105300272): caveolin-1 isoform X1 [K06278]
ABL1 (105298669): tyrosine-protein kinase ABL1 [K06619; EC 2.7.10.2]
ABL2 (105292845): Abelson tyrosine-protein kinase 2 isoform X1 [K08887; EC 2.7.10.2]
RAC1 (105294623): LOW QUALITY PROTEIN: ras-related C3 botulinum toxin substrate 1 [K04392]
RAC2 (105311532): ras-related C3 botulinum toxin substrate 2 isoform X2 [K07860]
RAC3 (105301137): ras-related C3 botulinum toxin substrate 3 [K07861]
SSPN (105294064): sarcospan [K22194]
SGCA (105295407): alpha-sarcoglycan isoform X1 [K12565]
SGCB (105293783): beta-sarcoglycan isoform X1 [K12566]
SGCG (105293285): gamma-sarcoglycan [K12564]
SGCD (105289920): delta-sarcoglycan isoform X2 [K12563]
SGCE (105294327): epsilon-sarcoglycan isoform X1 [K27061]
SGCZ (105295568): zeta-sarcoglycan [K27062]
LAMA2 (105291179): laminin subunit alpha-2 [K05637]
LAMA1 (105296207): LOW QUALITY PROTEIN: laminin subunit alpha-1 [K05637]
DAG1 (105302390): dystroglycan [K06265]
CAV3 (105299067): caveolin-3 [K12959]
NOS1 (105289401): LOW QUALITY PROTEIN: nitric oxide synthase, brain [K13240; EC 1.14.13.39]
SNTA1 (105304275): alpha-1-syntrophin [K24063]
105305779: beta-syntrophin [K24064]
SNTB1 (105292568): beta-1-syntrophin [K24064]
DTNA (105293216): dystrobrevin alpha isoform X2 [K26998]
DMD (105304409): dystrophin isoform X1 [K10366]
ACTG1 (105301152): actin, cytoplasmic 2 [K05692]
ACTB (105294565): actin, cytoplasmic 1 isoform X1 [K05692]
EIF4G3 (105290655): eukaryotic translation initiation factor 4 gamma 3 isoform X1 [K03260]
EIF4G1 (105306977): eukaryotic translation initiation factor 4 gamma 1 isoform X2 [K03260]
EIF4G2 (105303557): eukaryotic translation initiation factor 4 gamma 2 isoform X1 [K03260]
105307128: G1/S-specific cyclin-D1 [K04503]
CASP8 (105298127): caspase-8 [K04398; EC 3.4.22.61]
BID (105297238): BH3-interacting domain death agonist isoform X2 [K04726]
105293163: cytochrome c [K08738]
CASP9 (105294412): caspase-9 [K04399; EC 3.4.22.62]
CASP3 (105294710): caspase-3 [K02187; EC 3.4.22.56]
105300547: myosin-6 [K17751]
105300548: myosin-7 isoform X1 [K17751]
CD40LG (105307045): CD40 ligand [K03161]
CD40 (105298191): tumor necrosis factor receptor superfamily member 5 isoform X1 [K03160]
105305274: HLA class II histocompatibility antigen, DR alpha chain [K06752]
105305333: DLA class II histocompatibility antigen, DR-1 beta chain [K06752]
105301039: LOW QUALITY PROTEIN: HLA class II histocompatibility antigen, DP beta 1 chain [K06752]
105301004: LOW QUALITY PROTEIN: DLA class II histocompatibility antigen, DR-1 beta chain-like [K06752]
105300960: HLA class II histocompatibility antigen, DQ alpha 2 chain-like [K06752]
105300961: HLA class II histocompatibility antigen, DQ beta 1 chain isoform X1 [K06752]
105300962: HLA class II histocompatibility antigen, DQ alpha 2 chain-like [K06752]
105300964: HLA class II histocompatibility antigen, DO beta chain [K06752]
105300969: HLA class II histocompatibility antigen, DM beta chain [K06752]
105300971: HLA class II histocompatibility antigen, DM alpha chain isoform X3 [K06752]
105300973: HLA class II histocompatibility antigen, DO alpha chain isoform X1 [K06752]
105309227: HLA class II histocompatibility antigen, DR beta 5 chain-like [K06752]
105310204: SLA class II histocompatibility antigen, DQ haplotype D alpha chain-like [K06752]
105310338: HLA class II histocompatibility antigen, DQ beta 1 chain-like [K06752]
105305341: HLA class I histocompatibility antigen, B-14 alpha chain-like [K06751]
105293481: H-2 class I histocompatibility antigen, Q10 alpha chain-like isoform X3 [K06751]
105309601: patr class I histocompatibility antigen, A-2 alpha chain-like [K06751]
105309848: HLA class I histocompatibility antigen, B-38 alpha chain-like isoform X2 [K06751]
105309864: HLA class I histocompatibility antigen, B-54 alpha chain-like [K06751]
105310129: HLA class I histocompatibility antigen, B-40 alpha chain-like [K06751]
105311725: HLA class I histocompatibility antigen, B-54 alpha chain-like [K06751]
CD80 (105302220): T-lymphocyte activation antigen CD80 [K05412]
CD86 (105288864): T-lymphocyte activation antigen CD86 [K05413]
CD28 (105298423): T-cell-specific surface glycoprotein CD28 isoform X1 [K06470]
PRF1 (105300124): perforin-1 [K07818]
ITGAL (105304532): integrin alpha-L isoform X1 [K05718]
ITGB2 (105303028): integrin beta-2 [K06464]
ICAM1 (105305590): intercellular adhesion molecule 1 [K06490]

This pathway is Viral myocarditis - Pteropus vampyrus (large flying fox).
KEGG pathway pvp05416
Class: Human Diseases > Cardiovascular disease

Myocarditis is a cardiac disease associated with inflammation and injury of the myocardium. It results from various etiologies, both noninfectious and infectious, but coxsackievirus B3 (CVB3) is still considered the dominant etiological agent. Myocarditis may be caused by direct cytopathic effects of virus, a pathologic immune response to persistent virus, or autoimmunity triggered by the viral infection. The virus enters the myocyte through internalization of the coxsackie-adenoviral receptor (CAR) and its coreceptor, decay-accelerating factor (DAF). Viral proteases cleave various proteins in the host cell. One example is viral protease 2A, which cleaves eukaryote initiation factor 4G (eIF4G) and the dystrophin protein, resulting in a complete shutdown of cap-dependent RNA translation and cytoskeletal destruction in infected cardiomyocytes, respectively. CVB3 also cleaves the member of the Bcl-2 family Bid, leading to apoptosis. CVB3 infection also induces the cleavage of cyclin D protein through a proteasome-dependent pathway, leading to the host cell-growth arrest. Viral infection and necrosis of myocytes may lead to the release of intracellular antigens, resulting in activation of self-reactive T cells. CVB infection is a significant cause of dilated cardiomyopathy (DCM) as well as myocarditis. Epidemiologically, myocarditis underlies a significant portion of patients with DCM.

## Related pathways
Proteasome; Cell cycle; Apoptosis; Cardiac muscle contraction; ECM-receptor interaction; Antigen processing and presentation; T cell receptor signaling pathway; Dilated cardiomyopathy
